# Secondary metabolism > terpenoids > carotenoid biosynthesis

Organism: Lupinus albus
Source: MapMan bin assignment (PLAZA 5.0)

Secondary metabolism > terpenoids > carotenoid biosynthesis > carotenes (15):
Lalb_Chr10g0104041, Lalb_Chr23g0268141, Lalb_Chr23g0278211, Lalb_Chr11g0075821, Lalb_Chr06g0167981, Lalb_Chr14g0365941, Lalb_Chr08g0244501, Lalb_Chr11g0075841, Lalb_Chr23g0278241, Lalb_Chr08g0232411, Lalb_Chr04g0251521, Lalb_Chr02g0148681, Lalb_Chr21g0310911, Lalb_Chr17g0348181, Lalb_Chr02g0154231

Secondary metabolism > terpenoids > carotenoid biosynthesis > xanthophylls (13):
- Lalb_Chr06g0161321
- Lalb_Chr00c02g0404101
- Lalb_Chr03g0034851
- Lalb_Chr05g0211481
- Lalb_Chr19g0130661
- Lalb_Chr17g0335881
- Lalb_Chr25g0285611
- Lalb_Chr21g0317811
- Lalb_Chr01g0008141
- Lalb_Chr21g0315241
- Lalb_Chr16g0378561
- Lalb_Chr18g0044221
- Lalb_Chr03g0038311

Secondary metabolism > terpenoids > carotenoid biosynthesis > apocarotenoids (4):
- Lalb_Chr16g0380311
- Lalb_Chr03g0034111
- Lalb_Chr20g0107981
- Lalb_Chr19g0132241

Identifier: 9.1.6
Parent bin: Secondary metabolism > terpenoids
Child terms with annotated genes: Secondary metabolism > terpenoids > carotenoid biosynthesis > carotenes (15); Secondary metabolism > terpenoids > carotenoid biosynthesis > xanthophylls (13); Secondary metabolism > terpenoids > carotenoid biosynthesis > apocarotenoids (4)
